D-Alanine metabolism in Scandinavium goeteborgense
Subsystem of 1851514.13 (emmamglass/ProbioticsAndWomensHealth), a genome-scale metabolic model of Scandinavium goeteborgense. It holds 3 reactions and 9 genes.
The model file names no subsystems; reactions are grouped by the subsystem or pathway that their identifiers have in BiGG, VMH, KEGG or MetaCyc, so a group may be only a fragment of its pathway.
The model names genes by KEGG entries, such as rrs:RoseRS_2559. These are probably homologs, not this organism's own genes.

1. ALAR (rxn38030_c), EC 5.1.1.1
   L-Alanine <=> D-Alanine  (cytosol)
   Genes: rrs:RoseRS_2559 or sgoe:A8O29_021035 or sgoe:A8O29_009580 or puf:UFO1_4710

2. D-Alanine:poly(ribitol phosphate) ligase (AMP-forming) (rxn06227_c), EC 6.1.1.13
   (Ribitol phosphate)n + ATP + D-Alanine <=> O-D-Alanyl-poly(ribitol phosphate) + PPi + AMP + H+  (cytosol)
   Genes: sgoe:A8O29_014080 or sgoe:A8O29_014085

3. ALAALAr (rxn38070_c), EC 6.3.2.4
   ATP + 2 D-Alanine => ADP + Phosphate + H+ + Ala-Ala  (cytosol)
   Genes: sgoe:A8O29_019140 or sgoe:A8O29_018105 or gme:Gmet_0415

Genes: rrs:RoseRS_2559, sgoe:A8O29_021035, sgoe:A8O29_009580, puf:UFO1_4710, sgoe:A8O29_014080, sgoe:A8O29_014085, sgoe:A8O29_019140, sgoe:A8O29_018105, gme:Gmet_0415